Glycolysis in Acipenser baerii

Class: Carbohydrate degradation. Proteins placed by automatic annotation (unreviewed entries).

Sub-pathway: D-glyceraldehyde 3-phosphate and glycerone phosphate from D-glucose
Step 4 of 4: fructose-bisphosphate aldolase (EC 4.1.2.13). Genes: A4ZDX9, Q76BD7, Q76BD8, Q76BD9, Q76BE0
  beta-D-fructose 1,6-bisphosphate = D-glyceraldehyde 3-phosphate + dihydroxyacetone phosphate [RHEA:14729]

Sub-pathway: D-glyceraldehyde 3-phosphate from glycerone phosphate
Step 1 of 1: triose-phosphate isomerase (EC 5.3.1.1); methylglyoxal synthase (EC 4.2.3.3). Genes: TPI (Q76BD3)
  D-glyceraldehyde 3-phosphate = dihydroxyacetone phosphate [RHEA:18585]
  dihydroxyacetone phosphate = methylglyoxal + phosphate [RHEA:17937]

Sub-pathway: pyruvate from D-glyceraldehyde 3-phosphate
Step 1 of 5: glyceraldehyde-3-phosphate dehydrogenase (phosphorylating) (EC 1.2.1.12); glyceraldehyde-3-phosphate dehydrogenase (NAD(P)(+)) (phosphorylating) (EC 1.2.1.59). Genes: GAPDH (A0A2Z4EDI7)
  D-glyceraldehyde 3-phosphate + phosphate + NAD(+) = (2R)-3-phospho-glyceroyl phosphate + NADH + H(+) [RHEA:10300]
  S-nitroso-L-cysteinyl-[GAPDH] + L-cysteinyl-[protein] = L-cysteinyl-[GAPDH] + S-nitroso-L-cysteinyl-[protein] [RHEA:66684]
Step 2 of 5: phosphoglycerate kinase (EC 2.7.2.3). Genes: PGK (Q76BD4)
  (2R)-3-phosphoglycerate + ATP = (2R)-3-phospho-glyceroyl phosphate + ADP [RHEA:14801]
Step 4 of 5: phosphopyruvate hydratase (EC 4.2.1.11). Genes: A4ZDY2
  (2R)-2-phosphoglycerate = phosphoenolpyruvate + H2O [RHEA:10164]

Not placed at a step:
Other members. Genes: A4ZDY5
